Pyruvate metabolism - Methanopyrus kandleri
KEGG pathway mka00620
Organism: Methanopyrus kandleri (Prokaryotes > Archaea > Methanobacteriota > Methanopyrus)
Projected from a reference pathway through KEGG orthologs, so not all of it need apply to this organism.
Class: Metabolism > Carbohydrate metabolism

CAM (Crassulacean acid metabolism), dark (module M00168, complete in this genome)
1. Phosphoenolpyruvate + CO2 => Oxaloacetate. Orthophosphate + Oxaloacetate <=> H2O + Phosphoenolpyruvate + CO2 (R00345, EC 4.1.1.31). Catalysed by phosphoenolpyruvate carboxylase: MK0190.
2. Oxaloacetate <=> (S)-Malate. (S)-Malate + NAD+ <=> Oxaloacetate + NADH + H+ (R00342, EC 1.1.1.37). Catalysed by malate dehydrogenase: mdh (MK1069).

Further reactions
Pyruvate <=> Acetyl-CoA. 2 Reduced ferredoxin + Acetyl-CoA + CO2 + 2 H+ <=> 2 Oxidized ferredoxin + Pyruvate + CoA (R01196, EC 1.2.7.1, 1.2.7.11). Catalysed by pyruvate ferredoxin oxidoreductase alpha subunit: porA_1 (MK0082); pyruvate ferredoxin oxidoreductase beta subunit: porB_1 (MK0083); pyruvate ferredoxin oxidoreductase delta subunit: porD (MK0081); pyruvate ferredoxin oxidoreductase gamma subunit: porG_1 (MK0080); 2-oxoglutarate/2-oxoacid ferredoxin oxidoreductase subunit alpha: porA_2 (MK0728); 2-oxoglutarate/2-oxoacid ferredoxin oxidoreductase subunit beta: porB_2 (MK0729).
Enzyme N6-(dihydrolipoyl)lysine <=> Enzyme N6-(lipoyl)lysine. Enzyme N6-(dihydrolipoyl)lysine + NAD+ <=> Enzyme N6-(lipoyl)lysine + NADH + H+ (R07618, EC 1.8.1.4). Catalysed by dihydrolipoyl dehydrogenase: lpd (MK0849).
Pyruvate <=> Phosphoenolpyruvate. ATP + Pyruvate + H2O <=> AMP + Phosphoenolpyruvate + Orthophosphate (R00199, EC 2.7.9.2). Catalysed by pyruvate, water dikinase: ppsA (MK0252).
Acetate <=> Acetyl-CoA. ATP + Acetate + CoA <=> ADP + Acetyl-CoA + Orthophosphate (R00229, EC 6.2.1.13). Catalysed by acetate---CoA ligase (ADP-forming) subunit alpha: MK1246; acetate---CoA ligase (ADP-forming) subunit beta: MK1023.
Acetyl-CoA => Acetoacetyl-CoA. 2 Acetyl-CoA <=> CoA + Acetoacetyl-CoA (R00238, EC 2.3.1.9). Catalysed by acetyl-CoA C-acetyltransferase: MK1378.
Acetyl-CoA => (R)-2-Hydroxybutane-1,2,4-tricarboxylate. Acetyl-CoA + H2O + 2-Oxoglutarate <=> (R)-2-Hydroxybutane-1,2,4-tricarboxylate + CoA (R00271, EC 2.3.3.14). Catalysed by methanogen homocitrate synthase: leuA (MK1209).
Acetyl-CoA => alpha-Isopropylmalate. alpha-Isopropylmalate + CoA <=> Acetyl-CoA + 3-Methyl-2-oxobutanoic acid + H2O (R01213, EC 2.3.3.13). Catalysed by 2-isopropylmalate synthase: MK0391.
(S)-Malate <=> Fumarate. (S)-Malate <=> Fumarate + H2O (R01082, EC 4.2.1.2). Catalysed by fumarate hydratase subunit alpha: ttdA (MK0085); fumarate hydratase subunit beta: fumA (MK0086).
(R)-S-Lactoylglutathione => (R)-Lactate. (R)-S-Lactoylglutathione + H2O <=> Glutathione + (R)-Lactate (R01736, EC 3.1.2.6). Catalysed by hydroxyacylglutathione hydrolase: MK1634.

Modules complete in this genome
CAM (Crassulacean acid metabolism), dark (M00168)
Pyruvate oxidation, pyruvate => acetyl-CoA (M00307)
